Urea degradation in Microbacterium hominis

Class: Nitrogen metabolism. Proteins placed by automatic annotation (unreviewed entries).

Sub-pathway: CO(2) and NH(3) from urea (urease route)
Step 1 of 1: urease (EC 3.5.1.5). Genes: ureC (HQM25_01970, A0A7D4U6C3)
  urea + 2 H2O + H(+) = hydrogencarbonate + 2 NH4(+) [RHEA:20557]
